Glutathione metabolism - Streptomyces phaeoluteigriseus
KEGG pathway sphw00480
Organism: Streptomyces phaeoluteigriseus (Prokaryotes > Bacteria > Actinomycetota > Streptomyces)
Genes are placed on KEGG's reference pathway by orthology. The organism may not use every step.
Class: Metabolism > Metabolism of other amino acids

[Reactions]
L-Glutamate => gamma-L-Glutamyl-L-cysteine. ATP + L-Glutamate + L-Cysteine <=> ADP + Orthophosphate + gamma-L-Glutamyl-L-cysteine (R00894, EC 6.3.2.2). Catalysed by glutamate---cysteine ligase: egtA (NFX46_13785); glutamate---cysteine ligase / carboxylate-amine ligase: NFX46_15375, NFX46_16430.
5-Oxoproline => L-Glutamate. ATP + 5-Oxoproline + 2 H2O <=> ADP + Orthophosphate + L-Glutamate (R00251, EC 3.5.2.9). Catalysed by 5-oxoprolinase (ATP-hydrolysing) subunit A: NFX46_27555.
Glutathione => Glutathione disulfide. Hydrogen peroxide + 2 Glutathione <=> Glutathione disulfide + 2 H2O (R00274, EC 1.11.1.9). Catalysed by glutathione peroxidase: NFX46_37105.
Glutathione => Cys-Gly + L-Glutamate. Glutathione + H2O <=> Cys-Gly + L-Glutamate (R00494, EC 3.4.19.13). Catalysed by gamma-glutamyltranspeptidase / glutathione hydrolase: NFX46_21400, ggt (NFX46_10895), NFX46_10960.
Cys-Gly => Glycine + L-Cysteine. Cys-Gly + H2O <=> L-Cysteine + Glycine (R00899, EC 3.4.11.1, 3.4.11.2). Catalysed by leucyl aminopeptidase: NFX46_31675; aminopeptidase N: pepN (NFX46_30825), pepN (NFX46_34140), pepN (NFX46_34210).
Glutathione + L-Amino acid => (5-L-Glutamyl)-L-amino acid + Cys-Gly. Glutathione + L-Amino acid <=> Cys-Gly + (5-L-Glutamyl)-L-amino acid (R01262, EC 2.3.2.2). Catalysed by gamma-glutamyltranspeptidase / glutathione hydrolase: NFX46_21400, ggt, NFX46_10960.
R-S-Glutathione => R-S-Cysteinylglycine + L-Glutamate. R-S-Glutathione + H2O <=> R-S-Cysteinylglycine + L-Glutamate (R03916, EC 2.3.2.2). Catalysed by gamma-glutamyltranspeptidase / glutathione hydrolase: NFX46_21400, ggt, NFX46_10960.
R-S-Cysteinylglycine => S-Substituted L-cysteine + Glycine. R-S-Cysteinylglycine + H2O <=> S-Substituted L-cysteine + Glycine (R04951, EC 3.4.11.1, 3.4.11.2). Catalysed by leucyl aminopeptidase: NFX46_31675; aminopeptidase N: pepN.
NADP+ => NADPH. Isocitrate + NADP+ <=> 2-Oxoglutarate + CO2 + NADPH + H+ (R00267, EC 1.1.1.42). Catalysed by isocitrate dehydrogenase: NFX46_13260.
NADP+ => NADPH. 6-Phospho-D-gluconate + NADP+ <=> D-Ribulose 5-phosphate + CO2 + NADPH + H+ (R01528, EC 1.1.1.44). Catalysed by 6-phosphogluconate dehydrogenase: gnd (NFX46_11875), gndA (NFX46_13540), gnd (NFX46_00015).
NADP+ => NADPH. beta-D-Glucose 6-phosphate + NADP+ <=> D-Glucono-1,5-lactone 6-phosphate + NADPH + H+ (R02736, EC 1.1.1.363, 1.1.1.49). Catalysed by glucose-6-phosphate 1-dehydrogenase: zwf (NFX46_11890), zwf (NFX46_30325).
Putrescine => Spermidine. S-Adenosylmethioninamine + Putrescine <=> 5'-Methylthioadenosine + Spermidine (R01920, EC 2.5.1.16). Catalysed by spermidine synthase: NFX46_26190, NFX46_01225.
Cadaverine => Aminopropylcadaverine. S-Adenosylmethioninamine + Cadaverine <=> 5'-Methylthioadenosine + Aminopropylcadaverine (R08359, EC 2.5.1.16). Catalysed by spermidine synthase: NFX46_26190, NFX46_01225.
